Organism: Hymenobacter jejuensis. Proteins placed by automatic annotation (unreviewed entries).

Sub-pathway: glycine from L-threonine
Step 2 of 2: glycine C-acetyltransferase (EC 2.3.1.29). Genes: kbl (FHG12_09915, A0A5B8A101)
  glycine + acetyl-CoA = (2S)-2-amino-3-oxobutanoate + CoA [RHEA:20736]

Pathway: L-threonine degradation via oxydo-reductase pathway (amino-acid degradation) in Hymenobacter jejuensis.
